Organism: Alteromonas australica. Proteins placed by automatic annotation (unreviewed entries).

Sub-pathway: 2-oxobutanoate from L-threonine
Step 1 of 1: threonine ammonia-lyase (EC 4.3.1.19). Genes: ilvA (EP13_18880, A0A075P6N7)
  L-threonine = 2-oxobutanoate + NH4(+) [RHEA:22108]

Sub-pathway: L-isoleucine from 2-oxobutanoate
Step 1 of 4: acetolactate synthase (EC 2.2.1.6). Genes: EP13_02490 (A0A075NSV9), ilvH (EP13_02495, A0A075NYH8)
  2 pyruvate + H(+) = (2S)-2-acetolactate + CO2 [RHEA:25249]
Step 2 of 4: ketol-acid reductoisomerase (NADP(+)) (EC 1.1.1.86); ketol-acid reductoisomerase [NAD(P)(+)] (EC 1.1.1.383). Genes: ilvC (EP13_18905, A0A075P6P0)
  (2R)-2,3-dihydroxy-3-methylbutanoate + NADP(+) = (2S)-2-acetolactate + NADPH + H(+) [RHEA:22068]
  (2R,3R)-2,3-dihydroxy-3-methylpentanoate + NADP(+) = (S)-2-ethyl-2-hydroxy-3-oxobutanoate + NADPH + H(+) [RHEA:13493]
Step 3 of 4: dihydroxy-acid dehydratase (EC 4.2.1.9). Genes: ilvD (EP13_18885, A0A075P422)
  (2R,3R)-2,3-dihydroxy-3-methylpentanoate = (S)-3-methyl-2-oxopentanoate + H2O [RHEA:27694]
  (2R)-2,3-dihydroxy-3-methylbutanoate = 3-methyl-2-oxobutanoate + H2O [RHEA:24809]
Step 4 of 4: branched-chain-amino-acid transaminase (EC 2.6.1.42). Genes: EP13_18080 (A0A075PAR6)
  L-valine + 2-oxoglutarate = 3-methyl-2-oxobutanoate + L-glutamate [RHEA:24813]
  L-isoleucine + 2-oxoglutarate = (S)-3-methyl-2-oxopentanoate + L-glutamate [RHEA:24801]
  L-leucine + 2-oxoglutarate = 4-methyl-2-oxopentanoate + L-glutamate [RHEA:18321]

Pathway: L-isoleucine biosynthesis (amino-acid biosynthesis) in Alteromonas australica.
